EMBL GEMs Lysobacter concretionis Ko07 DSM 16239: Fatty acid activation
Organism: Lysobacter concretionis Ko07 DSM 16239
3 reactions and 1 gene.
The model file names no subsystems; reactions are grouped by the subsystem or pathway that their identifiers have in BiGG, VMH, KEGG or MetaCyc, so a group may be only a fragment of its pathway.

1. Fatty acid  CoA ligase  hexadecanoate (FACOAL160), EC 6.2.1.3
   ATP + CoA + Hexadecanoate (n-C16:0) → AMP + Palmitoyl-CoA (n-C16:0CoA) + Diphosphate  (cytosol)
   Genes: WP_036194465.1

2. Fatty acid  CoA ligase  hexadecenoate (FACOAL161)
   ATP + CoA + Hexadecenoate (n-C16:1) → AMP + Hexadecenoyl-CoA (n-C16:1CoA) + Diphosphate  (cytosol)
   Genes: WP_036194465.1

3. Fatty acid  CoA ligase  octadecenoate (FACOAL181)
   ATP + CoA + Octadecenoate (n-C18:1) → AMP + Octadecenoyl-CoA (n-C18:1CoA) + Diphosphate  (cytosol)
   Genes: WP_036194465.1